L-lysine biosynthesis via DAP pathway in Vagococcus entomophilus

Class: Amino-acid biosynthesis. Proteins placed by automatic annotation (unreviewed entries).

Sub-pathway: (S)-tetrahydrodipicolinate from L-aspartate
Step 1 of 4: aspartate kinase (EC 2.7.2.4). Genes: CBF30_01765 (A0A430AIR1)
  L-aspartate + ATP = 4-phospho-L-aspartate + ADP [RHEA:23776]
Step 2 of 4: aspartate-semialdehyde dehydrogenase (EC 1.2.1.11). Genes: asd (CBF30_05550, A0A430AKQ1)
  L-aspartate 4-semialdehyde + phosphate + NADP(+) = 4-phospho-L-aspartate + NADPH + H(+) [RHEA:24284]
Step 3 of 4: 4-hydroxy-tetrahydrodipicolinate synthase (EC 4.3.3.7). Genes: dapA (CBF30_05545, A0A430AKP4)
  L-aspartate 4-semialdehyde + pyruvate = (2S,4S)-4-hydroxy-2,3,4,5-tetrahydrodipicolinate + H2O + H(+) [RHEA:34171]
Step 4 of 4: 4-hydroxy-tetrahydrodipicolinate reductase (EC 1.17.1.8). Genes: dapB (CBF30_02395, A0A430AJE6)
  (S)-2,3,4,5-tetrahydrodipicolinate + NADP(+) + H2O = (2S,4S)-4-hydroxy-2,3,4,5-tetrahydrodipicolinate + NADPH + H(+) [RHEA:35331]
  (S)-2,3,4,5-tetrahydrodipicolinate + NAD(+) + H2O = (2S,4S)-4-hydroxy-2,3,4,5-tetrahydrodipicolinate + NADH + H(+) [RHEA:35323]

Sub-pathway: LL-2,6-diaminopimelate from (S)-tetrahydrodipicolinate (acetylase route)
Step 1 of 3: tetrahydrodipicolinate N-acetyltransferase (EC 2.3.1.89). Genes: dapH (CBF30_01615, A0A430AIP6)
  (S)-2,3,4,5-tetrahydrodipicolinate + acetyl-CoA + H2O = L-2-acetamido-6-oxoheptanedioate + CoA [RHEA:13085]
Step 3 of 3: N-acetyldiaminopimelate deacetylase (EC 3.5.1.47). Genes: CBF30_01620 (A0A430AIM1)
  N-acetyl-(2S,6S)-2,6-diaminopimelate + H2O = (2S,6S)-2,6-diaminopimelate + acetate [RHEA:20405]

Sub-pathway: DL-2,6-diaminopimelate from LL-2,6-diaminopimelate
Step 1 of 1: diaminopimelate epimerase (EC 5.1.1.7). Genes: dapF (CBF30_11355, A0A430AEP7)
  (2S,6S)-2,6-diaminopimelate = meso-2,6-diaminopimelate [RHEA:15393]

Sub-pathway: L-lysine from DL-2,6-diaminopimelate
Step 1 of 1: diaminopimelate decarboxylase (EC 4.1.1.20). Genes: lysA (CBF30_02225, A0A430AJ01)
  meso-2,6-diaminopimelate + H(+) = L-lysine + CO2 [RHEA:15101]
